Organism: Thermoplasma acidophilum DSM 1728. Proteins placed by automatic annotation (unreviewed entries).

Other members. Genes: Ta0249 (Q9HLH9)

Pathway: 1,4-dihydroxy-2-naphthoate biosynthesis (quinol/quinone metabolism) in Thermoplasma acidophilum DSM 1728.
